AGORA2 Muribaculum intestinale YL27: Glycolysis/gluconeogenesis
Organism: Muribaculum intestinale YL27
20 reactions and 18 genes.
Reactions are grouped by the subsystem they have in other AGORA2 strains.

1. Enolase (ENO), EC 4.2.1.11
   D-Glycerate 2-phosphate ⇌ H2O + Phosphoenolpyruvate  (cytoplasm)
   Genes: ADH68_RS04810

2. Pyruvate Kinase (PYK), EC 2.7.1.40
   ADP + H+ + Phosphoenolpyruvate → ATP + Pyruvate  (cytoplasm)
   Genes: ADH68_RS07735

3. Pyruvate,phosphate dikinase. (PPDK), EC 2.7.9.1
   ATP + phosphate + Pyruvate → AMP + H+ + Phosphoenolpyruvate + Diphosphate  (cytoplasm)
   Genes: ADH68_RS11205

4. phosphoenolpyruvate synthase (PPS), EC 2.7.9.2
   ATP + H2O + Pyruvate → AMP + 2 H+ + Phosphoenolpyruvate + phosphate  (cytoplasm)
   Genes: ADH68_RS10285

5. aldose 1-epimerase (glucose), reversible (GALM1r), EC 5.1.3.3
   beta D-glucose ⇌ D-glucose  (cytoplasm)
   Genes: ADH68_RS01460

6. Hexokinase (D-Glucose:ATP) (HEX1), EC 2.7.1.1, 2.7.1.2
   ATP + D-glucose → ADP + D-Glucose 6-phosphate + H+  (cytoplasm)
   Genes: ADH68_RS01385

7. alpha-D-Glucose 6-phosphate ketol-isomerase (G6PI), EC 5.3.1.9
   D-Glucose 6-phosphate ⇌ beta-D-glucose 6-phosphate  (cytoplasm)
   Genes: ADH68_RS05675

8. beta-D-Glucose 6-phosphate ketol-isomerase (G6PI3), EC 5.3.1.9
   beta-D-glucose 6-phosphate ⇌ D-Fructose 6-phosphate  (cytoplasm)
   Genes: ADH68_RS05675

9. Phosphofructokinase (PFK), EC 2.7.1.11
   ATP + D-Fructose 6-phosphate → ADP + D-Fructose 1,6-bisphosphate + H+  (cytoplasm)
   Genes: ADH68_RS05005

10. Fructose-Bisphosphate Aldolase (FBA), EC 4.1.2.13
   D-Fructose 1,6-bisphosphate ⇌ Dihydroxyacetone phosphate + Glyceraldehyde 3-phosphate  (cytoplasm)
   Genes: ADH68_RS07900

11. Triose-Phosphate Isomerase (TPI), EC 5.3.1.1
   Dihydroxyacetone phosphate ⇌ Glyceraldehyde 3-phosphate  (cytoplasm)
   Genes: ADH68_RS12795 or ADH68_RS12790

12. Glyceraldehyde-3-Phosphate Dehydrogenase (GAPD), EC 1.2.1.12, 1.2.1.59
   Glyceraldehyde 3-phosphate + NAD+ + phosphate ⇌ 3-Phospho-D-glyceroyl phosphate + H+ + NADH  (cytoplasm)
   Genes: ADH68_RS05900

13. Phosphoglycerate Kinase (PGK), EC 2.7.2.3
   3-Phospho-D-glycerate + ATP ⇌ 3-Phospho-D-glyceroyl phosphate + ADP  (cytoplasm)
   Genes: ADH68_RS10405

14. Fructose-Bisphosphatase (FBP), EC 3.1.3.11
   D-Fructose 1,6-bisphosphate + H2O → D-Fructose 6-phosphate + phosphate  (cytoplasm)
   Genes: ADH68_RS12385

15. Glucose-6-Phosphate Isomerase (PGI), EC 5.3.1.9
   D-Glucose 6-phosphate ⇌ D-Fructose 6-phosphate  (cytoplasm)
   Genes: ADH68_RS05675

16. phosphoglucomutase (PGMT2), EC 5.4.2.2
   beta D-Glucose 1-phosphate ⇌ beta-D-glucose 6-phosphate  (cytoplasm)
   Genes: ADH68_RS03240

17. Phosphoglucomutase (PGMT), EC 5.4.2.2, 5.4.2.5, 5.4.2.8
   D-Glucose 1-phosphate ⇌ D-Glucose 6-phosphate  (cytoplasm)
   Genes: ADH68_RS09675

18. ATPD-glucose 6-phosphotransferase (HEXb), EC 2.7.1.1
   ATP + beta D-glucose → ADP + beta-D-glucose 6-phosphate + H+  (cytoplasm)
   Genes: ADH68_RS01385

19. Phosphofructokinase (PFK_2), EC 2.7.1.11
   ATP + D-Tagatose 6-phosphate → ADP + H+ + D-Tagatose 1,6-biphosphate  (cytoplasm)
   Genes: ADH68_RS05005

20. Phosphoglycerate Mutase (PGM), EC 5.4.2.1, 5.4.2.11, 5.4.2.12
   D-Glycerate 2-phosphate ⇌ 3-Phospho-D-glycerate  (cytoplasm)
   Genes: ADH68_RS01365 or ADH68_RS07480

Genes: ADH68_RS04810, ADH68_RS07900, ADH68_RS12385, ADH68_RS05675, ADH68_RS01460, ADH68_RS05900, ADH68_RS01385, ADH68_RS05005, ADH68_RS10405, ADH68_RS01365, ADH68_RS07480, ADH68_RS09675, ADH68_RS03240, ADH68_RS11205, ADH68_RS10285, ADH68_RS07735, ADH68_RS12795, ADH68_RS12790